A KEGG organism pathway
Organism: Campylobacter devanensis (Prokaryotes > Bacteria > Campylobacterota > Campylobacter)
Genes are placed on KEGG's reference pathway by orthology. The organism may not use every step.

## Genes
ppk (CIGN_0810): polyphosphate kinase [K00937; EC 2.7.4.1]
pnp (CIGN_0579): polyribonucleotide nucleotidyltransferase [K00962; EC 2.7.7.8]
eno (CIGN_0013): enolase 1/2/3 [K01689; EC 4.2.1.11]
rho (CIGN_1377): transcription termination factor Rho [K03628]
dnaK (CIGN_0755): molecular chaperone DnaK [K04043]
groEL (CIGN_1159): chaperonin GroEL [K04077; EC 5.6.1.7]
rppH (CIGN_0757): putative (di)nucleoside polyphosphate hydrolase [K08311; EC 3.6.1.-]
rnr (CIGN_0912): ribonuclease R [K12573; EC 3.1.13.1]
CIGN_1613: ribonuclease J [K12574; EC 3.1.-.-]
CIGN_0675: ribonucrease Y [K18682; EC 3.1.-.-]
ppk2 (CIGN_0237): polyphosphate kinase [K22468; EC 2.7.4.34]

This pathway is RNA degradation - Campylobacter devanensis.
KEGG pathway cdev03018
Class: Genetic Information Processing > Folding, sorting and degradation

The correct processing, quality control and turnover of cellular RNA molecules are critical to many aspects in the expression of genetic information. In eukaryotes, two major pathways of mRNA decay exist and both pathways are initiated by poly(A) shortening of the mRNA. In the 5' to 3' pathway, this is followed by decapping which then permits the 5' to 3' exonucleolytic degradation of transcripts. In the 3' to 5' pathway, the exosome, a large multisubunit complex, plays a key role. The exosome exists in archaeal cells, too. In bacteria, endoribonuclease E, a key enzyme involved in RNA decay and processing, organizes a protein complex called degradosome. RNase E or R interacts with the phosphate-dependent exoribonuclease polynucleotide phosphorylase, DEAD-box helicases, and additional factors in the RNA-degrading complex.
